NAD(+) biosynthesis in Pseudomonas mangiferae

Class: Cofactor biosynthesis. Proteins placed by automatic annotation (unreviewed entries).

Sub-pathway: iminoaspartate from L-aspartate (oxidase route)
Step 1 of 1: L-aspartate oxidase (EC 1.4.3.16). Genes: nadB (FM069_05485, A0A553H2A9)
  L-aspartate + O2 = iminosuccinate + H2O2 [RHEA:25876]

Sub-pathway: nicotinate D-ribonucleotide from nicotinate
Step 1 of 1: nicotinate phosphoribosyltransferase (EC 6.3.4.21). Genes: pncB (FM069_11730, A0A553GYT9)
  5-phospho-alpha-D-ribose 1-diphosphate + nicotinate + ATP + H2O = nicotinate beta-D-ribonucleotide + ADP + phosphate + diphosphate [RHEA:36163]

Sub-pathway: quinolinate from iminoaspartate
Step 1 of 1: quinolinate synthase (EC 2.5.1.72). Genes: nadA (FM069_07770, A0A553H1M6)
  iminosuccinate + dihydroxyacetone phosphate = quinolinate + phosphate + 2 H2O + H(+) [RHEA:25888]

Sub-pathway: nicotinate D-ribonucleotide from quinolinate
Step 1 of 1: nicotinate-nucleotide diphosphorylase (carboxylating) (EC 2.4.2.19). Genes: FM069_02990 (A0A553H352)
  nicotinate beta-D-ribonucleotide + CO2 + diphosphate = quinolinate + 5-phospho-alpha-D-ribose 1-diphosphate + 2 H(+) [RHEA:12733]

Sub-pathway: deamido-NAD(+) from nicotinate D-ribonucleotide
Step 1 of 1: nicotinate-nucleotide adenylyltransferase (EC 2.7.7.18). Genes: nadD (FM069_14275, A0A553GXT7)
  nicotinate beta-D-ribonucleotide + ATP + H(+) = deamido-NAD(+) + diphosphate [RHEA:22860]

Sub-pathway: NAD(+) from deamido-NAD(+) (ammonia route)
Step 1 of 1: NAD(+) synthase (EC 6.3.1.5). Genes: nadE (FM069_11735, A0A553GYW5)
  deamido-NAD(+) + NH4(+) + ATP = AMP + diphosphate + NAD(+) + H(+) [RHEA:21188]
